D-ribose degradation in Bythopirellula goksoeyrii

Class: Carbohydrate metabolism. Proteins placed by automatic annotation (unreviewed entries).

Sub-pathway: D-ribose 5-phosphate from beta-D-ribopyranose
Step 2 of 2: ribokinase (EC 2.7.1.15). Genes: rbsK (Pr1d_47270, A0A5B9QEK0)
  D-ribose + ATP = D-ribose 5-phosphate + ADP + H(+) [RHEA:13697]
